Organism: Trinickia caryophylli. Proteins placed by automatic annotation (unreviewed entries).

Member: glutathione gamma-glutamate hydrolase (EC 3.4.19.13); gamma-glutamyltransferase (EC 2.3.2.2). Genes: SAMN06295900_105142 (A0A1X7EB46)
  an S-substituted glutathione + H2O = an S-substituted L-cysteinylglycine + L-glutamate [RHEA:59468]
  an N-terminal (5-L-glutamyl)-[peptide] + an alpha-amino acid = 5-L-glutamyl amino acid + an N-terminal L-alpha-aminoacyl-[peptide] [RHEA:23904]
  glutathione + H2O = L-cysteinylglycine + L-glutamate [RHEA:28807]

Pathway: glutathione metabolism (sulfur metabolism) in Trinickia caryophylli.
